One subsystem of ecMitoYeast_batch (mitoYeast-GEM), a genome-scale metabolic model of Saccharomyces cerevisiae S288C: 10 reactions and 9 genes.

- beta-D-mannosyldiacetylchitobiosyldiphosphodolichol + GDP-alpha-D-mannose → pmet_r_0192 in the Golgi. alpha 1,2-mannosyltransferase (arm), encoded by KTR4 or KTR3 or KRE2 or YUR1 or KTR2 or KTR5 or KTR1 or KTR6.
- 3.9179e-06 holo_prot_P38131 [cytoplasm] + pmet_r_0192 [Golgi] → alpha-D-mannosyl-beta-D-mannosyldiacetylchitobiosyldiphosphodolichol [Golgi] + GDP [Golgi] + H+ [Golgi]. alpha 1,2-mannosyltransferase (No1), encoded by KTR4.
- 3.9179e-06 holo_prot_P38130 [cytoplasm] + pmet_r_0192 [Golgi] → alpha-D-mannosyl-beta-D-mannosyldiacetylchitobiosyldiphosphodolichol [Golgi] + GDP [Golgi] + H+ [Golgi]. alpha 1,2-mannosyltransferase (No2), encoded by KTR3.
- 3.9179e-06 holo_prot_P27809 [cytoplasm] + pmet_r_0192 [Golgi] → alpha-D-mannosyl-beta-D-mannosyldiacetylchitobiosyldiphosphodolichol [Golgi] + GDP [Golgi] + H+ [Golgi]. alpha 1,2-mannosyltransferase (No3), encoded by KRE2.
- 3.9179e-06 holo_prot_P26725 [cytoplasm] + pmet_r_0192 [Golgi] → alpha-D-mannosyl-beta-D-mannosyldiacetylchitobiosyldiphosphodolichol [Golgi] + GDP [Golgi] + H+ [Golgi]. alpha 1,2-mannosyltransferase (No4), encoded by YUR1.
- 3.9179e-06 holo_prot_P33550 [cytoplasm] + pmet_r_0192 [Golgi] → alpha-D-mannosyl-beta-D-mannosyldiacetylchitobiosyldiphosphodolichol [Golgi] + GDP [Golgi] + H+ [Golgi]. alpha 1,2-mannosyltransferase (No5), encoded by KTR2.
- 3.9179e-06 holo_prot_P53966 [cytoplasm] + pmet_r_0192 [Golgi] → alpha-D-mannosyl-beta-D-mannosyldiacetylchitobiosyldiphosphodolichol [Golgi] + GDP [Golgi] + H+ [Golgi]. alpha 1,2-mannosyltransferase (No6), encoded by KTR5.
- 3.9179e-06 holo_prot_P27810 [cytoplasm] + pmet_r_0192 [Golgi] → alpha-D-mannosyl-beta-D-mannosyldiacetylchitobiosyldiphosphodolichol [Golgi] + GDP [Golgi] + H+ [Golgi]. alpha 1,2-mannosyltransferase (No7), encoded by KTR1.
- 3.9179e-06 holo_prot_P54070 [cytoplasm] + pmet_r_0192 [Golgi] → alpha-D-mannosyl-beta-D-mannosyldiacetylchitobiosyldiphosphodolichol [Golgi] + GDP [Golgi] + H+ [Golgi]. alpha 1,2-mannosyltransferase (No8), encoded by KTR6.
- GDP-alpha-D-mannose + N,N'-diacetylchitobiosyldiphosphodolichol + 3.9179e-06 holo_prot_P16661 → beta-D-mannosyldiacetylchitobiosyldiphosphodolichol + GDP in the cytoplasm. beta-1,4 mannosyltransferase (No1), encoded by ALG1.

Genes: KTR4, KTR3, KRE2, YUR1, KTR2, KTR5, KTR1, KTR6, ALG1

Subsystem: Various types of N-glycan biosynthesis